Organism: Chara braunii
Source: MapMan bin assignment (PLAZA 5.0)

Genes assigned to this bin (1):
- CBR_g24415

MapMan bin: Multi-process regulation > phosphatidylinositol and inositol phosphate system > biosynthesis > inositol phosphate kinase activities > bifunctional inositol pyrophosphate kinase and phosphatase (VIP)
Identifier: 27.5.1.5.5
Parent bin: Multi-process regulation > phosphatidylinositol and inositol phosphate system > biosynthesis > inositol phosphate kinase activities
